Valine, leucine and isoleucine biosynthesis - Paenibacillus bovis
KEGG pathway pbv00290
Organism: Paenibacillus bovis (Prokaryotes > Bacteria > Bacilli > Paenibacillus)
Genes are placed on KEGG's reference pathway by orthology. The organism may not use every step.
Class: Metabolism > Amino acid metabolism

[Valine/isoleucine biosynthesis, pyruvate => valine / 2-oxobutanoate => isoleucine (module M00019, complete in this genome)]
Step 1: Pyruvate => (S)-2-Acetolactate. (S)-2-Acetolactate + CO2 <=> 2 Pyruvate (R00226, EC 2.2.1.6). Catalysed by acetolactate synthase I/II/III large subunit: AR543_08050, AR543_09150, AR543_19495; acetolactate synthase I/III small subunit: AR543_09155.
Step 2: (S)-2-Acetolactate <=> 3-Hydroxy-3-methyl-2-oxobutanoic acid (R05071, EC 1.1.1.86). Catalysed by ketol-acid reductoisomerase: AR543_09160.
Step 3: 3-Hydroxy-3-methyl-2-oxobutanoic acid <=> (R)-2,3-Dihydroxy-3-methylbutanoate. (R)-2,3-Dihydroxy-3-methylbutanoate + NADP+ <=> 3-Hydroxy-3-methyl-2-oxobutanoic acid + NADPH + H+ (R04440, EC 1.1.1.86). Catalysed by ketol-acid reductoisomerase: AR543_09160.
Alternative to steps 2-3: (S)-2-Acetolactate => (R)-2,3-Dihydroxy-3-methylbutanoate. (R)-2,3-Dihydroxy-3-methylbutanoate + NADP+ <=> (S)-2-Acetolactate + NADPH + H+ (R04439, EC 1.1.1.86). Catalysed by ketol-acid reductoisomerase: AR543_09160.
Step 4: (R)-2,3-Dihydroxy-3-methylbutanoate => 3-Methyl-2-oxobutanoic acid. (R)-2,3-Dihydroxy-3-methylbutanoate <=> 3-Methyl-2-oxobutanoic acid + H2O (R04441, EC 4.2.1.9). Catalysed by dihydroxy-acid dehydratase: AR543_19575.
Step 5: 3-Methyl-2-oxobutanoic acid => L-Valine. L-Valine + 2-Oxoglutarate <=> 3-Methyl-2-oxobutanoic acid + L-Glutamate (R01214, EC 2.6.1.42). Catalysed by branched-chain amino acid aminotransferase: AR543_01440.
Step 6: New starting compound: 2-Oxobutanoate => (S)-2-Aceto-2-hydroxybutanoate. Pyruvate + 2-Oxobutanoate <=> (S)-2-Aceto-2-hydroxybutanoate + CO2 (R08648, EC 2.2.1.6). Catalysed by acetolactate synthase I/II/III large subunit: AR543_08050, AR543_09150, AR543_19495; acetolactate synthase I/III small subunit: AR543_09155.
Step 7: (S)-2-Aceto-2-hydroxybutanoate <=> (R)-3-Hydroxy-3-methyl-2-oxopentanoate (R05069, EC 1.1.1.86). Catalysed by ketol-acid reductoisomerase: AR543_09160.
Step 8: (R)-3-Hydroxy-3-methyl-2-oxopentanoate <=> (R)-2,3-Dihydroxy-3-methylpentanoate. (R)-2,3-Dihydroxy-3-methylpentanoate + NADP+ <=> (R)-3-Hydroxy-3-methyl-2-oxopentanoate + NADPH + H+ (R05068, EC 1.1.1.86). Catalysed by ketol-acid reductoisomerase: AR543_09160.
Step 9: (R)-2,3-Dihydroxy-3-methylpentanoate => (S)-3-Methyl-2-oxopentanoic acid. (R)-2,3-Dihydroxy-3-methylpentanoate <=> (S)-3-Methyl-2-oxopentanoic acid + H2O (R05070, EC 4.2.1.9). Catalysed by dihydroxy-acid dehydratase: AR543_19575.
Step 10: (S)-3-Methyl-2-oxopentanoic acid => L-Isoleucine. L-Isoleucine + 2-Oxoglutarate <=> (S)-3-Methyl-2-oxopentanoic acid + L-Glutamate (R02199, EC 2.6.1.42). Catalysed by branched-chain amino acid aminotransferase: AR543_01440.

[Leucine biosynthesis, 2-oxoisovalerate => 2-oxoisocaproate (module M00432, complete in this genome)]
Step 1: 3-Methyl-2-oxobutanoic acid + Acetyl-CoA => alpha-Isopropylmalate. alpha-Isopropylmalate + CoA <=> Acetyl-CoA + 3-Methyl-2-oxobutanoic acid + H2O (R01213, EC 2.3.3.13). Catalysed by 2-isopropylmalate synthase: AR543_10460, AR543_09165.
Step 2: alpha-Isopropylmalate <=> (2R,3S)-3-Isopropylmalate. alpha-Isopropylmalate <=> 2-Isopropylmaleate + H2O (R03968, EC 4.2.1.33). Catalysed by 3-isopropylmalate/(R)-2-methylmalate dehydratase large subunit: AR543_16205; 3-isopropylmalate/(R)-2-methylmalate dehydratase small subunit: AR543_16200. Then: (2R,3S)-3-Isopropylmalate <=> 2-Isopropylmaleate + H2O (R04001, EC 4.2.1.33). Catalysed by 3-isopropylmalate/(R)-2-methylmalate dehydratase large subunit: AR543_16205; 3-isopropylmalate/(R)-2-methylmalate dehydratase small subunit: AR543_16200.
Step 3: (2R,3S)-3-Isopropylmalate => 4-Methyl-2-oxopentanoate. (2R,3S)-3-Isopropylmalate + NAD+ <=> (2S)-2-Isopropyl-3-oxosuccinate + NADH + H+ (R04426, EC 1.1.1.85). Catalysed by 3-isopropylmalate dehydrogenase: AR543_09180. Then: 4-Methyl-2-oxopentanoate + CO2 <=> (2S)-2-Isopropyl-3-oxosuccinate (R01652). Non-enzymatic.

[Isoleucine biosynthesis, pyruvate => 2-oxobutanoate (module M00535, partly present)]
Step 1: Pyruvate => (R)-2-Methylmalate. Reaction R07399. No gene is listed for this step.
Step 2: (R)-2-Methylmalate => 2-Methylmaleate. (R)-2-Methylmalate <=> 2-Methylmaleate + H2O (R03896, EC 4.2.1.35). Catalysed by 3-isopropylmalate/(R)-2-methylmalate dehydratase large subunit: AR543_16205; 3-isopropylmalate/(R)-2-methylmalate dehydratase small subunit: AR543_16200.
Step 3: 2-Methylmaleate => D-erythro-3-Methylmalate. 2-Methylmaleate + H2O <=> D-erythro-3-Methylmalate (R03898, EC 4.2.1.35). Catalysed by 3-isopropylmalate/(R)-2-methylmalate dehydratase large subunit: AR543_16205; 3-isopropylmalate/(R)-2-methylmalate dehydratase small subunit: AR543_16200.
Step 4: D-erythro-3-Methylmalate => 2-Oxobutanoate. 2-Oxobutanoate + CO2 + NADH + H+ <=> D-erythro-3-Methylmalate + NAD+ (R00994, EC 1.1.1.85). Catalysed by 3-isopropylmalate dehydrogenase: AR543_09180.

[Further reactions]
L-Threonine => 2-Oxobutanoate. L-Threonine <=> 2-Oxobutanoate + Ammonia (R00996, EC 4.3.1.19). Catalysed by threonine dehydratase: AR543_06050.
L-Leucine <=> 4-Methyl-2-oxopentanoate. L-Leucine + 2-Oxoglutarate <=> 4-Methyl-2-oxopentanoate + L-Glutamate (R01090, EC 2.6.1.42). Catalysed by branched-chain amino acid aminotransferase: AR543_01440.

[Modules complete in this genome]
Valine/isoleucine biosynthesis, pyruvate => valine / 2-oxobutanoate => isoleucine (M00019)
Isoleucine biosynthesis, threonine => 2-oxobutanoate => isoleucine (M00570)
Leucine biosynthesis, 2-oxoisovalerate => 2-oxoisocaproate (M00432)
